Organism: Lactococcus cremoris. Proteins placed by automatic annotation (unreviewed entries).

Sub-pathway: CO(2) and NH(3) from carbamoyl phosphate
Step 1 of 1: carbamate kinase (EC 2.7.2.2). Genes: aguC (RF668_06855, G3AD08)
  hydrogencarbonate + NH4(+) + ATP = carbamoyl phosphate + ADP + H2O + H(+) [RHEA:10152]

Pathway: carbamoyl phosphate degradation (metabolic intermediate metabolism) in Lactococcus cremoris.
